Organism: Candidatus Frankia alpina. Proteins placed by automatic annotation (unreviewed entries).

Sub-pathway: 7,8-diaminononanoate from 8-amino-7-oxononanoate (SAM route)
Step 1 of 1: adenosylmethionine--8-amino-7-oxononanoate transaminase (EC 2.6.1.62). Genes: bioA (E7Y31_18640, A0A4S5CYV5)
  (8S)-8-amino-7-oxononanoate + S-adenosyl-L-methionine = S-adenosyl-4-methylsulfanyl-2-oxobutanoate + (7R,8S)-7,8-diammoniononanoate [RHEA:16861]

Sub-pathway: biotin from 7,8-diaminononanoate
Step 2 of 2: biotin synthase (EC 2.8.1.6). Genes: bioB (E7Y31_06080, A0A4S5ES52)
  (4R,5S)-dethiobiotin + (sulfur carrier)-SH + 2 reduced [2Fe-2S]-[ferredoxin] + 2 S-adenosyl-L-methionine = (sulfur carrier)-H + biotin + 2 5'-deoxyadenosine + 2 L-methionine + 2 oxidized [2Fe-2S]-[ferredoxin] [RHEA:22060]

Not placed at a step:
Other members. Genes: bioD (E7Y31_06075, A0A4S5ES41)

Pathway: biotin biosynthesis (cofactor biosynthesis) in Candidatus Frankia alpina.
